Drug metabolism - other enzymes in Scandinavium goeteborgense
Subsystem of 1851514.13 (emmamglass/ProbioticsAndWomensHealth), a genome-scale metabolic model of Scandinavium goeteborgense. It holds 13 reactions and 11 genes.
The model file names no subsystems; reactions are grouped by the subsystem or pathway that their identifiers have in BiGG, VMH, KEGG or MetaCyc, so a group may be only a fragment of its pathway.
Identifiers like sgoe:A8O29_019630 are KEGG genes, often of other species, which seem to stand in for this genome's matching genes.

- 5-FU + 5-Deoxyribose-1-phosphate → Doxifluridine + Phosphate in the cytosol. 5'-deoxy-5-fluorouridine:phosphate deoxy-alpha-D-ribosyltransferase (EC 2.4.2.4), encoded by sgoe:A8O29_019630.
- 5'-Deoxy-5-fluorocytidine + H2O + H+ ⇌ Doxifluridine + NH3 in the cytosol. 5'-deoxy-5-fluorocytidine aminohydrolase (EC 3.5.4.5), encoded by dau:Daud_2046 or sgoe:A8O29_007570.
- deoxyribose-1-phosphate + 5-FU → Floxuridine + Phosphate in the cytosol. 5-fluorodeoxyuridine:phosphate deoxy-alpha-D-ribosyltransferase (EC 2.4.2.4), encoded by sgoe:A8O29_019630.
- ATP + Floxuridine ⇌ 5-Fluorodeoxyuridine monophosphate + ADP + H+ in the cytosol. ATP:5-fluorodeoxyuridine 5'-phosphotransferase (EC 2.7.1.21), encoded by sgoe:A8O29_009990.
- Ribose 1-phosphate + 5-FU → 5-Fluorouridine + Phosphate in the cytosol. 5-fluorouridine:phosphate alpha-D-ribosyltransferase (EC 2.4.2.3), encoded by sgoe:A8O29_021555.
- ATP + 5-Fluorouridine ⇌ 5-Fluorouridine monophosphate + ADP + H+ in the cytosol. ATP:5-fluorouridine 5'-phosphotransferase (EC 2.7.1.48), encoded by sgoe:A8O29_007975.
- Acetylhydrazine + Acetyl-CoA → Diacetylhydrazine + CoA in the cytosol. acetyl-CoA:acetylhydrazine N-acetyltransferase (EC 2.3.1.5), encoded by mav:MAV_0595.
- Isoniazid + Acetyl-CoA → N-Acetylisoniazid + CoA in the cytosol. acetyl-CoA: isoniazid N-acetyltransferase (EC 2.3.1.5), encoded by mav:MAV_0595.
- 6-Methylmercaptopurine + PRPP ⇌ 6-Methylthioinosine-5'-monophosphate + PPi + H+ in the cytosol. 6-Methylthiopurine 5'-Monophosphate Ribonucleotide:Diphosphate Phospho-D-Ribosyltransferase (EC 2.4.2.8), encoded by sgoe:A8O29_018925.
- Mercaptopurine + PRPP ⇌ 6-Thioinosine 5'-monophosphate + PPi + H+ in the cytosol. 6-Thioinosine 5'-Monophosphate:Diphosphate Phospho-D-Ribosyltransferase (EC 2.4.2.8), encoded by sgoe:A8O29_018925.
- 6-Thioinosine 5'-monophosphate + H2O + NAD ⇌ 6-Thioxanthine 5'-monophosphate + NADH + H+ in the cytosol. 6-thioinosine 5'-monophosphate:NAD+ oxidoreductase (EC 1.1.1.205), encoded by sgoe:A8O29_006260 or cag:Cagg_3391.
- 6-Thioxanthine 5'-monophosphate + H2O + ATP + L-Glutamine ⇌ 6-Thioguanosine monophosphate + PPi + AMP + L-Glutamate + 3 H+ in the cytosol. 6-Thioxanthine 5'-Monophosphate:L-Glutamine Amido-Ligase (Amp-Forming) (EC 6.3.5.2), encoded by sgoe:A8O29_006265.
- Thioguanine + PRPP ⇌ PPi + H+ + 6-Thioguanosine monophosphate in the cytosol. 6-Thioguanosine Monophosphate:Diphosphate Phospho-D-Ribosyltransferase (EC 2.4.2.8), encoded by sgoe:A8O29_018925.

Genes: sgoe:A8O29_019630, sgoe:A8O29_006265, sgoe:A8O29_006260, cag:Cagg_3391, sgoe:A8O29_021555, sgoe:A8O29_007975, mav:MAV_0595, dau:Daud_2046, sgoe:A8O29_007570, sgoe:A8O29_009990, sgoe:A8O29_018925